One subsystem of AGORA2 Lachnospiraceae nov ERR2221187, a genome-scale metabolic model of Lachnospiraceae nov ERR2221187, version 2.01: 15 reactions and 32 genes.
Reactions are grouped by the subsystem they have in other AGORA2 strains.

- ATP + 2-deoxy-D-ribose -> 2-deoxy-D-ribose 5-phosphate(2-) + ADP + H+ in the cytoplasm. Deoxyribokinase (EC 2.7.1.15), encoded by ERR2221187.contigs.RAST.CDS.2505.
- 2-deoxy-D-ribose 5-phosphate(2-) <-> Acetaldehyde + Glyceraldehyde 3-phosphate in the cytoplasm. 2-Deoxy-D-ribose-5-phosphate acetaldehyde-lyase (EC 4.1.2.4), encoded by ERR2221187.contigs.RAST.CDS.2202 or ERR2221187.contigs.RAST.CDS.2201 or ERR2221187.contigs.RAST.CDS.970.
- Glyceraldehyde 3-phosphate + Sedoheptulose 7-phosphate <-> D-Erythrose 4-phosphate + D-Fructose 6-phosphate in the cytoplasm. Transaldolase (EC 2.2.1.2), encoded by ERR2221187.contigs.RAST.CDS.3119 or ERR2221187.contigs.RAST.CDS.648 or ERR2221187.contigs.RAST.CDS.1933.
- Sedoheptulose 1,7-bisphosphate <-> Dihydroxyacetone phosphate + D-Erythrose 4-phosphate in the cytoplasm. Sedoheptulose 1,7-bisphosphate D-glyceraldehyde-3-phosphate-lyase (EC 4.1.2.13), encoded by ERR2221187.contigs.RAST.CDS.2206 or ERR2221187.contigs.RAST.CDS.1699 or ERR2221187.contigs.RAST.CDS.1621.
- D-Erythrose 4-phosphate + D-xylulose 5-phosphate(2-) <-> D-Fructose 6-phosphate + Glyceraldehyde 3-phosphate in the cytoplasm. Transketolase (EC 2.2.1.1), encoded by ERR2221187.contigs.RAST.CDS.2200 or ERR2221187.contigs.RAST.CDS.3117 or ERR2221187.contigs.RAST.CDS.2226 or ERR2221187.contigs.RAST.CDS.2225 or ERR2221187.contigs.RAST.CDS.2199 or ERR2221187.contigs.RAST.CDS.3118.
- alpha-D-Ribose 5-phosphate + D-xylulose 5-phosphate(2-) <-> Glyceraldehyde 3-phosphate + Sedoheptulose 7-phosphate in the cytoplasm. Transketolase (EC 2.2.1.1), encoded by ERR2221187.contigs.RAST.CDS.2200 or ERR2221187.contigs.RAST.CDS.3117 or ERR2221187.contigs.RAST.CDS.2226 or ERR2221187.contigs.RAST.CDS.3118 or ERR2221187.contigs.RAST.CDS.2199 or ERR2221187.contigs.RAST.CDS.2225.
- ATP + Sedoheptulose 7-phosphate -> ADP + H+ + Sedoheptulose 1,7-bisphosphate in the cytoplasm. ATPSedoheptulose 7-phosphate 1-phosphotransferase (EC 2.7.1.11), encoded by ERR2221187.contigs.RAST.CDS.2546 or ERR2221187.contigs.RAST.CDS.1676 or ERR2221187.contigs.RAST.CDS.539.
- ATP + D-ribose -> ADP + H+ + alpha-D-Ribose 5-phosphate in the cytoplasm. Ribokinase (EC 2.7.1.15), encoded by ERR2221187.contigs.RAST.CDS.2505.
- ATP + alpha-D-Ribose 5-phosphate <-> AMP + H+ + 5-Phospho-alpha-D-ribose 1-diphosphate in the cytoplasm. Phosphoribosylpyrophosphate Synthetase (EC 2.7.6.1), encoded by ERR2221187.contigs.RAST.CDS.1953.
- alpha-D-Ribose 5-phosphate <-> D-ribulose 5-phosphate(2-) in the cytoplasm. Ribose-5-Phosphate Isomerase (EC 5.3.1.6), encoded by ERR2221187.contigs.RAST.CDS.3077 or ERR2221187.contigs.RAST.CDS.1031 or ERR2221187.contigs.RAST.CDS.1033.
- D-ribulose 5-phosphate(2-) <-> D-xylulose 5-phosphate(2-) in the cytoplasm. Ribulose 5-Phosphate 3-Epimerase (EC 5.1.3.1), encoded by ERR2221187.contigs.RAST.CDS.1673.
- ATP + D-ribulose -> ADP + H+ + D-ribulose 5-phosphate(2-) in the cytoplasm. D-Ribulokinase (EC 2.7.1.47), encoded by ERR2221187.contigs.RAST.CDS.1116 or ERR2221187.contigs.RAST.CDS.1526.
- ATP + L-Ribulose -> ADP + H+ + L-Ribulose 5-phosphate in the cytoplasm. L-ribulokinase (L-ribulose) (EC 2.7.1.16), encoded by ERR2221187.contigs.RAST.CDS.1526 or ERR2221187.contigs.RAST.CDS.1116.
- NAD+ + xylitol <-> H+ + NADH + D-xylulose in the cytoplasm. Xylitol Dehydrogenase (D-Xyulose-Forming) (EC 1.1.1.9), encoded by ERR2221187.contigs.RAST.CDS.1180.
- ATP + D-xylulose -> ADP + H+ + D-xylulose 5-phosphate(2-) in the cytoplasm. Xylulokinase (EC 2.7.1.17), encoded by ERR2221187.contigs.RAST.CDS.2203 or ERR2221187.contigs.RAST.CDS.1032 or ERR2221187.contigs.RAST.CDS.1859 or ERR2221187.contigs.RAST.CDS.1622 or ERR2221187.contigs.RAST.CDS.2287.

Genes: ERR2221187.contigs.RAST.CDS.2505, ERR2221187.contigs.RAST.CDS.2202, ERR2221187.contigs.RAST.CDS.2201, ERR2221187.contigs.RAST.CDS.970, ERR2221187.contigs.RAST.CDS.2206, ERR2221187.contigs.RAST.CDS.1699, ERR2221187.contigs.RAST.CDS.1621, ERR2221187.contigs.RAST.CDS.2546, ERR2221187.contigs.RAST.CDS.1676, ERR2221187.contigs.RAST.CDS.539, ERR2221187.contigs.RAST.CDS.1953, ERR2221187.contigs.RAST.CDS.1116, ERR2221187.contigs.RAST.CDS.1526, ERR2221187.contigs.RAST.CDS.1673, ERR2221187.contigs.RAST.CDS.3077, ERR2221187.contigs.RAST.CDS.1031, ERR2221187.contigs.RAST.CDS.1033, ERR2221187.contigs.RAST.CDS.3119, ERR2221187.contigs.RAST.CDS.648, ERR2221187.contigs.RAST.CDS.1933, ERR2221187.contigs.RAST.CDS.2200, ERR2221187.contigs.RAST.CDS.3117, ERR2221187.contigs.RAST.CDS.2226, ERR2221187.contigs.RAST.CDS.3118, ERR2221187.contigs.RAST.CDS.2199, ERR2221187.contigs.RAST.CDS.2225, ERR2221187.contigs.RAST.CDS.2203, ERR2221187.contigs.RAST.CDS.1032, ERR2221187.contigs.RAST.CDS.1859, ERR2221187.contigs.RAST.CDS.1622, ERR2221187.contigs.RAST.CDS.2287, ERR2221187.contigs.RAST.CDS.1180

Subsystem: Pentose phosphate pathway